# Protein biosynthesis > aminoacyl-tRNA synthetase activities > glutamyl-tRNA-dependent amidotransferase complex > component GatA

Organism: Punica granatum
Source: MapMan bin assignment (PLAZA 5.0)

Genes assigned to this bin (1):
- PGR142G3322

Identifier: 17.2.8.1
Parent bin: Protein biosynthesis > aminoacyl-tRNA synthetase activities > glutamyl-tRNA-dependent amidotransferase complex
